Methane metabolism - Comamonas antarctica
KEGG pathway aant00680
Organism: Comamonas antarctica (Prokaryotes > Bacteria > Betaproteobacteria > Comamonas)
Genes are placed on KEGG's reference pathway by orthology. The organism may not use every step.
Class: Metabolism > Energy metabolism

Methane is metabolized principally by methanotrophs and methanogens in the global carbon cycle. Methanotrophs consume methane as the only source of carbon, while methanogens produce methane as a metabolic byproduct. Methylotrophs, which are microorganisms that can obtain energy for growth by oxidizing one-carbon compounds, such as methanol and methane, are situated between methanotrophs and methanogens. Methanogens can obtain energy for growth by converting a limited number of substrates to methane under anaerobic conditions. Three types of methanogenic pathways are known: CO2 to methane, methanol to methane, and acetate to methane. Methanogens use 2-mercaptoethanesulfonate (CoM; coenzyme M) as the terminal methyl carrier in methanogenesis and have four enzymes for CoM biosynthesis. Coenzyme B-Coenzyme M heterodisulfide reductase (Hdr), requiring for the final reaction steps of methanogenic pathway, is divided into two types: cytoplasmic HdrABC in most methanogens and membrane-bound HdrED in Methanosarcina species. In methanotrophs and methyltrophs methane is oxidized to form formaldehyde, which is at the diverging point for further oxidation to CO2 for energy source and assimilation for biosynthesis. There are three pathways that convert formaldehyde to C2 or C3 compounds: serine pathway, ribulose monophosphate pathway, and xylulose monophosphate pathway. The first two pathways are found in prokaryotes and the third is found in yeast. As a special case of methylotrophs, various amines can be used as carbon sources in trimethylamine metabolism.

Serine biosynthesis, glycerate-3P => serine (module M00020, complete in this genome):
Step 1: 3-Phospho-D-glycerate => 3-Phosphonooxypyruvate. 3-Phospho-D-glycerate + NAD+ <=> 3-Phosphonooxypyruvate + NADH + H+ (R01513, EC 1.1.1.95). Catalysed by D-3-phosphoglycerate dehydrogenase / 2-oxoglutarate reductase: HUK68_08010, HUK68_09780, serA (HUK68_15380), HUK68_18425, HUK68_22520.
Step 2: 3-Phosphonooxypyruvate => O-Phospho-L-serine. O-Phospho-L-serine + 2-Oxoglutarate <=> 3-Phosphonooxypyruvate + L-Glutamate (R04173, EC 2.6.1.52). Catalysed by phosphoserine aminotransferase: serC (HUK68_07680).
Step 3: O-Phospho-L-serine => L-Serine. O-Phospho-L-serine + H2O <=> L-Serine + Orthophosphate (R00582, EC 3.1.3.3). Catalysed by phosphoserine phosphatase: serB (HUK68_12050).

Formaldehyde assimilation, serine pathway (module M00346, partly present):
Step 1: Glycine => L-Serine. 5,10-Methylenetetrahydrofolate + Glycine + H2O <=> Tetrahydrofolate + L-Serine (R00945, EC 2.1.2.1). Catalysed by glycine hydroxymethyltransferase: HUK68_13200.
Step 2: L-Serine => Hydroxypyruvate. Reaction R00588. No gene is listed for this step.
Step 3: Hydroxypyruvate => D-Glycerate. Reaction R01388. No gene is listed for this step.
Step 4: D-Glycerate => 2-Phospho-D-glycerate. D-Glycerate + ATP <=> 2-Phospho-D-glycerate + ADP (R08572, EC 2.7.1.165). Catalysed by glycerate 2-kinase: HUK68_04930.
Step 5: 2-Phospho-D-glycerate <=> Phosphoenolpyruvate. 2-Phospho-D-glycerate <=> Phosphoenolpyruvate + H2O (R00658, EC 4.2.1.11). Catalysed by enolase 1/2/3: eno (HUK68_14030).
Step 6: Phosphoenolpyruvate => Oxaloacetate. Orthophosphate + Oxaloacetate <=> H2O + Phosphoenolpyruvate + CO2 (R00345, EC 4.1.1.31). Catalysed by phosphoenolpyruvate carboxylase: ppc (HUK68_05540).
Step 7: Oxaloacetate => (S)-Malate. (S)-Malate + NAD+ <=> Oxaloacetate + NADH + H+ (R00342, EC 1.1.1.37). Catalysed by malate dehydrogenase: HUK68_05980.
Step 8: (S)-Malate => L-Malyl-CoA. Reaction R01256. No gene is listed for this step.
Step 9: L-Malyl-CoA => Glyoxylate. Reaction R00473. No gene is listed for this step.
Step 10: Glyoxylate => Glycine. Reaction R00588. No gene is listed for this step.

Formaldehyde assimilation, xylulose monophosphate pathway (module M00344, partly present):
Step 1: Formaldehyde => Glycerone. Reaction R01440. No gene is listed for this step.
Step 2: Glycerone => Glycerone phosphate. Reaction R01011. No gene is listed for this step.
Step 3: Glycerone phosphate <=> D-Fructose 1,6-bisphosphate. D-Fructose 1,6-bisphosphate <=> Glycerone phosphate + D-Glyceraldehyde 3-phosphate (R01068, EC 4.1.2.13). Catalysed by fructose-bisphosphate aldolase, class II: HUK68_00730.
Step 4: D-Fructose 1,6-bisphosphate => D-Fructose 6-phosphate. D-Fructose 1,6-bisphosphate + H2O <=> D-Fructose 6-phosphate + Orthophosphate (R00762, EC 3.1.3.11). Catalysed by fructose-1,6-bisphosphatase I: HUK68_08060.

Further reactions:
- Acetate <=> Acetyl-CoA. ATP + Acetate + CoA <=> AMP + Diphosphate + Acetyl-CoA (R00235, EC 6.2.1.1). Catalysed by acetyl-CoA synthetase: acs (HUK68_12355), HUK68_19995.
- (2R)-3-Sulfolactate => 3-Sulfopyruvate. (2R)-3-Sulfolactate + NAD+ <=> 3-Sulfopyruvate + NADH + H+ (R07136, EC 1.1.1.37). Catalysed by malate dehydrogenase: HUK68_05980.
- D-Fructose 6-phosphate => D-Fructose 1,6-bisphosphate. ATP + D-Fructose 6-phosphate <=> ADP + D-Fructose 1,6-bisphosphate (R00756, EC 2.7.1.11). Catalysed by ATP-dependent phosphofructokinase / diphosphate-dependent phosphofructokinase: HUK68_04810.
- L-Serine => 5,10-Methylenetetrahydromethanopterin. L-Serine + 5,6,7,8-Tetrahydromethanopterin <=> 5,10-Methylenetetrahydromethanopterin + Glycine + H2O (R09099, EC 2.1.2.1). Catalysed by glycine hydroxymethyltransferase: HUK68_13200.
- 2-Phospho-D-glycerate <=> 3-Phospho-D-glycerate (R01518, EC 5.4.2.11). Catalysed by 2,3-bisphosphoglycerate-dependent phosphoglycerate mutase: gpmA (HUK68_03725); 2,3-bisphosphoglycerate-dependent phosphoglycerate mutase: HUK68_01730.
- Formate => CO2. Formate + NAD+ <=> H+ + CO2 + NADH (R00519, EC 1.17.1.9). Catalysed by formate dehydrogenase major subunit: fdnG (HUK68_08535); formate dehydrogenase iron-sulfur subunit: fdxH (HUK68_08530); formate dehydrogenase subunit gamma: HUK68_08525.
- Pyruvate => Phosphoenolpyruvate. ATP + Pyruvate + H2O <=> AMP + Phosphoenolpyruvate + Orthophosphate (R00199, EC 2.7.9.2). Catalysed by pyruvate, water dikinase: ppsA (HUK68_13855).
- Formaldehyde => Formate. Formaldehyde + NAD+ + H2O <=> Formate + NADH + H+ (R00604, EC 1.2.1.46). Catalysed by glutathione-independent formaldehyde dehydrogenase: HUK68_10445, HUK68_22585.
- S-(Hydroxymethyl)glutathione => S-Formylglutathione. S-(Hydroxymethyl)glutathione + NAD+ <=> S-Formylglutathione + NADH + H+ (R06983, EC 1.1.1.284). Catalysed by S-(hydroxymethyl)glutathione dehydrogenase / alcohol dehydrogenase: HUK68_10400, HUK68_20905.
- S-Formylglutathione => Formate. S-Formylglutathione + H2O <=> Formate + Glutathione (R00527, EC 3.1.2.12). Catalysed by S-formylglutathione hydrolase: fghA (HUK68_05940), fghA (HUK68_10385).

Modules complete in this genome:
- Serine biosynthesis, glycerate-3P => serine (M00020)
